L-phenylalanine biosynthesis in Bifidobacterium callimiconis

Class: Amino-acid biosynthesis. Proteins placed by automatic annotation (unreviewed entries).

Sub-pathway: phenylpyruvate from prephenate
Step 1 of 1: prephenate dehydratase (EC 4.2.1.51). Genes: D2E23_1345 (A0A430FCY5)
  prephenate + H(+) = 3-phenylpyruvate + CO2 + H2O [RHEA:21648]
